Mitogen-activated protein kinase 14 with Magnesium (Calcium release-activated calcium channel protein 1, Orai1, UniProt Q8R586)

Organism: Mus musculus

Function
Ca(2+) release-activated Ca(2+) (CRAC) channel subunit which mediates Ca(2+) influx following depletion of intracellular Ca(2+) stores and channel activation by the Ca(2+) sensor, STIM1. CRAC channels are the main pathway for Ca(2+) influx in T-cells and promote the immune response to pathogens by activating the transcription factor NFAT.

Regulation
Mitogen-activated protein kinase kinase kinase 1 without Magnesium activates (+) Mitogen-activated protein kinase 14 with Magnesium
Mitogen-activated protein kinase 14 with Magnesium activates (+) FOS,JUN Complex